# Flavobacterium gilvum EM1308

Carbohydrate-active enzymes of this genome, by CAZy family (locus or protein name [GenBank protein]).
Taxonomy ID: 1492737
Lineage: cellular organisms; Bacteria; Pseudomonadati; FCB group; Bacteroidota/Chlorobiota group; Bacteroidota; Flavobacteriia; Flavobacteriales; Flavobacteriaceae; Flavobacterium
Glycoside Hydrolases (GH) in 166 proteins; GlycosylTransferases (GT) in 68 proteins; Polysaccharide Lyases (PL) in 13 proteins; Carbohydrate Esterases (CE) in 19 proteins; Carbohydrate-Binding Modules (CBM) in 22 proteins

GH2
  EM308_12760 [AOW10306.1]
  EM308_15775 [AOW10829.1]
  EM308_10875 [AOW09972.1]
  EM308_15785 [AOW10831.1]
  EM308_12715 [AOW11380.1]
  EM308_15835 [AOW10838.1]
  EM308_10715 [AOW09944.1]
  EM308_10690 [AOW09940.1]
  EM308_01335 [AOW08262.1]
  EM308_07430 [AOW09349.1]
  EM308_01465 [AOW08282.1]
GH2+CBM32
  EM308_03155 [AOW08573.1]
GH2+CBM57+CBM97
  EM308_01340 [AOW08263.1]
GH2+CBMnc
  EM308_10955 [AOW11353.1]
  EM308_17695 [AOW11479.1]
GH3
  EM308_03105 [AOW08566.1]
  EM308_14110 [AOW10543.1]
  EM308_12555 [AOW10269.1]
  EM308_12675 [AOW11379.1]
  EM308_10845 [AOW09966.1]
  EM308_12700 [AOW10295.1]
  EM308_03140 [AOW11231.1]
  EM308_03110 [AOW11229.1]
  EM308_15060 [AOW10707.1]
  EM308_13250 [AOW11394.1]
  EM308_11050 [AOW10001.1]
  EM308_04350 [AOW08795.1]
GH13
  EM308_16165 [AOW10895.1]
  EM308_02210 [AOW11217.1]
  EM308_11910 [AOW10151.1]
  EM308_12155 [AOW10199.1]
  EM308_02220 [AOW08413.1]
GH18
  EM308_06435 [AOW09171.1]
GH18+CE4+GT2
  EM308_16660 [AOW10983.1]
GH20
  EM308_12680 [AOW10291.1]
  EM308_12790 [AOW10310.1]
  EM308_14320 [AOW10573.1]
  EM308_12825 [AOW10316.1]
  EM308_14270 [AOW11415.1]
  EM308_14160 [AOW11409.1]
  EM308_14215 [AOW10557.1]
  EM308_03115 [AOW08567.1]
GH23
  EM308_11955 [AOW10160.1]
GH23+CBM50+CBM50+CBM50+CBM50
  EM308_04755 [AOW08869.1]
GH25
  EM308_00505 [AOW08107.1]
GH27+CBM51
  EM308_15665 [AOW10810.1]
GH28
  EM308_09750 [AOW09765.1]
  EM308_14815 [AOW10659.1]
  EM308_15800 [AOW10833.1]
  EM308_15720 [AOW10820.1]
  EM308_09725 [AOW09761.1]
  EM308_01395 [AOW08273.1]
  EM308_07455 [AOW09354.1]
  EM308_07445 [AOW09352.1]
GH29
  EM308_03175 [AOW08576.1]
  EM308_12735 [AOW10301.1]
  EM308_12710 [AOW10297.1]
  EM308_12750 [AOW10304.1]
  EM308_17710 [AOW11170.1]
  EM308_12810 [AOW10314.1]
  EM308_12620 [AOW10280.1]
  EM308_14300 [AOW10570.1]
  EM308_03180 [AOW08577.1]
  EM308_03120 [AOW08568.1]
GH29+CBMnc+CBM32
  EM308_12815 [AOW10315.1]
GH31
  EM308_14100 [AOW10542.1]
  EM308_02215 [AOW08412.1]
GH33
  EM308_12820 [AOW11383.1]
  EM308_01355 [AOW08266.1]
GH35
  EM308_13270 [AOW10393.1]
  EM308_14395 [AOW10584.1]
  EM308_03165 [AOW08575.1]
GH35+CBM32
  EM308_10695 [AOW09941.1]
GH36
  EM308_14155 [AOW10549.1]
GH42
  EM308_10880 [AOW09973.1]
GH43
  EM308_15055 [AOW10706.1]
  EM308_10895 [AOW11351.1]
  EM308_15880 [AOW11453.1]
  EM308_15805 [AOW11450.1]
  EM308_01390 [AOW08272.1]
  EM308_05270 [AOW08963.1]
GH43+CBM32
  EM308_14260 [AOW11414.1]
  EM308_14130 [AOW11407.1]
GH43+CBM6
  EM308_14145 [AOW11408.1]
GH43+CBM61
  EM308_15810 [AOW11451.1]
GH43+CBM91
  EM308_09735 [AOW11336.1]
GH43+GH43
  EM308_15660 [AOW10809.1]
GH51
  EM308_05265 [AOW08962.1]
  EM308_07460 [AOW09355.1]
  EM308_05255 [AOW08960.1]
GH65
  EM308_02225 [AOW08414.1]
GH73
  EM308_08385 [AOW09515.1]
GH73+CBM50
  EM308_07680 [AOW09393.1]
GH78
  EM308_01480 [AOW08284.1]
  EM308_01380 [AOW11200.1]
  EM308_01360 [AOW08267.1]
GH88
  EM308_17735 [AOW11174.1]
  EM308_13315 [AOW10401.1]
  EM308_13285 [AOW10396.1]
  EM308_03190 [AOW08579.1]
GH89
  EM308_17765 [AOW11179.1]
  EM308_07375 [AOW11295.1]
GH92
  EM308_12775 [AOW11381.1]
  EM308_12690 [AOW10293.1]
  EM308_07390 [AOW11297.1]
  EM308_13230 [AOW11392.1]
  EM308_03170 [AOW11232.1]
  EM308_12550 [AOW10268.1]
  EM308_13360 [AOW10408.1]
  EM308_12765 [AOW10307.1]
  EM308_12575 [AOW11378.1]
  EM308_07395 [AOW09344.1]
GH95
  EM308_10975 [AOW11354.1]
  EM308_13265 [AOW10392.1]
  EM308_15465 [AOW11441.1]
  EM308_14245 [AOW10562.1]
  EM308_14115 [AOW10544.1]
  EM308_03150 [AOW08572.1]
  EM308_01370 [AOW08269.1]
GH97
  EM308_17775 [AOW11482.1]
  EM308_15050 [AOW10705.1]
  EM308_10960 (fragment) [AOW09986.1]
  EM308_03015 [AOW08552.1]
GH105
  EM308_01525 [AOW08293.1]
  EM308_15820 [AOW10835.1]
  EM308_09740 [AOW09763.1]
  EM308_15875 [AOW10845.1]
  EM308_15505 [AOW10782.1]
  EM308_05555 [AOW09016.1]
GH106
  EM308_01460 [AOW11205.1]
  EM308_15870 [AOW10844.1]
  EM308_10885 [AOW09974.1]
GH109
  EM308_14530 [AOW11421.1]
GH110
  EM308_12720 [AOW10298.1]
GH115
  EM308_15795 [AOW11449.1]
GH117
  EM308_03145 [AOW08571.1]
  EM308_13260 [AOW10391.1]
  EM308_14275 [AOW10566.1]
  EM308_03160 [AOW08574.1]
GH120
  EM308_14135 [AOW10546.1]
  EM308_12560 [AOW11377.1]
  EM308_15545 (fragment) [AOW11442.1]
  EM308_13255 [AOW10390.1]
  EM308_14140 [AOW10547.1]
  EM308_15455 [AOW11440.1]
  EM308_15550 [AOW10790.1]
  EM308_03185 (fragment) [AOW08578.1]
GH125
  EM308_12780 [AOW10309.1]
GH127
  EM308_05250 [AOW08959.1]
  EM308_01440 [AOW08278.1]
GH137
  EM308_01470 [AOW08283.1]
GH138
  EM308_01345 [AOW08264.1]
GH139
  EM308_17700 [AOW11168.1]
  EM308_12695 [AOW10294.1]
  EM308_01450 [AOW08280.1]
GH140
  EM308_01400 [AOW11201.1]
GH141
  EM308_01495 [AOW08287.1]
GH142
  EM308_01365 [AOW08268.1]
GH143
  EM308_01385 [AOW08271.1]
GH144
  EM308_15065 [AOW10708.1]
GH154
  EM308_13240 [AOW11393.1]
GH159
  EM308_15845 [AOW11452.1]
GH163
  EM308_12565 [AOW10270.1]
GHnc
  EM308_03565 [AOW08648.1]
GT1
  EM308_01165 [AOW08231.1]
GT2
  EM308_09585 [AOW09735.1]
  EM308_16370 [AOW10932.1]
  EM308_16315 [AOW10921.1]
  EM308_08615 [AOW09558.1]
  EM308_16980 [AOW11043.1]
  EM308_16330 [AOW10924.1]
  EM308_14930 [AOW10682.1]
  EM308_16325 [AOW10923.1]
  EM308_08695 [AOW09572.1]
  EM308_16350 [AOW10928.1]
  EM308_16295 [AOW10918.1]
  EM308_17555 [AOW11142.1]
  EM308_11925 [AOW10154.1]
  EM308_16725 [AOW10996.1]
  EM308_16310 [AOW10920.1]
  EM308_16290 [AOW10917.1]
  EM308_08715 [AOW09576.1]
  EM308_00730 [AOW08147.1]
  EM308_00645 [AOW08131.1]
  EM308_00670 [AOW08136.1]
  EM308_00650 [AOW08132.1]
  EM308_00725 [AOW08146.1]
  EM308_00555 [AOW08115.1]
  EM308_05760 [AOW09050.1]
  EM308_00585 [AOW08120.1]
  EM308_02600 [AOW08474.1]
  EM308_00560 [AOW08116.1]
  EM308_01240 [AOW08245.1]
  EM308_03825 [AOW08697.1]
GT2+GTnc
  EM308_16335 [AOW10925.1]
GT4
  EM308_00545 [AOW08114.1]
  EM308_00565 [AOW11193.1]
  EM308_08700 [AOW09573.1]
  EM308_08710 [AOW09575.1]
  EM308_00765 [AOW11195.1]
  EM308_13395 [AOW10415.1]
  EM308_07725 [AOW11304.1]
  EM308_00770 [AOW08154.1]
  EM308_00760 [AOW08153.1]
  EM308_03840 [AOW08700.1]
  EM308_00530 [AOW08111.1]
  EM308_00630 [AOW08128.1]
  EM308_00540 [AOW08113.1]
GT5
  EM308_12165 [AOW10201.1]
  EM308_04990 (fragment) [AOW08913.1]
GT9
  EM308_03785 [AOW11241.1]
  EM308_16305 [AOW10919.1]
  EM308_13415 [AOW10419.1]
GT14
  EM308_00640 [AOW08130.1]
GT19
  EM308_02040 [AOW08382.1]
GT28
  EM308_07065 [AOW09287.1]
GT30
  EM308_06715 [AOW09224.1]
GT35
  EM308_13895 [AOW10507.1]
GT51
  EM308_04485 [AOW08819.1]
  EM308_02775 [AOW08506.1]
  EM308_04955 [AOW08906.1]
GT119
  EM308_01870 [AOW08351.1]
  EM308_07060 [AOW09286.1]
GT130
  EM308_00735 [AOW08148.1]
GTnc
  EM308_00610 [AOW08125.1]
  EM308_09485 [AOW09716.1]
  EM308_00130 [AOW11190.1]
  EM308_16340 [AOW10926.1]
  EM308_00635 [AOW08129.1]
  EM308_01320 [AOW08260.1]
PL1
  EM308_01420 [AOW08275.1]
  EM308_01445 [AOW08279.1]
  EM308_01410 [AOW08274.1]
PL7
  EM308_00450 [AOW08096.1]
PL8
  EM308_10950 [AOW09985.1]
  EM308_03135 [AOW08570.1]
  EM308_03130 [AOW08569.1]
PL10
  EM308_14810 [AOW11429.1]
PL11
  EM308_15755 [AOW10826.1]
PL29
  EM308_13280 [AOW10395.1]
  EM308_13310 [AOW10400.1]
PL30
  EM308_13245 [AOW10389.1]
PLnc
  EM308_14410 [AOW10587.1]
CE2
  EM308_12905 [AOW10330.1]
CE4
  EM308_06265 [AOW09141.1]
CE7
  EM308_06300 [AOW09146.1]
CE8
  EM308_09775 [AOW09770.1]
  EM308_09730 [AOW09762.1]
  EM308_01435 [AOW11204.1]
CE11
  EM308_12210 [AOW11372.1]
CE12
  EM308_09720 [AOW09760.1]
  EM308_15770 [AOW11448.1]
CE12+CE12
  EM308_15780 [AOW10830.1]
CE14
  EM308_10360 [AOW09877.1]
CE19
  EM308_01375 [AOW08270.1]
CE20
  EM308_17715 [AOW11171.1]
  EM308_15500 [AOW10781.1]
  EM308_13275 [AOW10394.1]
  EM308_16190 [AOW10900.1]
  EM308_01455 [AOW08281.1]
CEnc
  EM308_03100 [AOW08565.1]
CBM48+GH13
  EM308_12145 [AOW10197.1]
CBM50+CBM50+CBM50+CBM50
  EM308_09070 [AOW09642.1]
  EM308_09075 [AOW09643.1]
  EM308_08120 [AOW11312.1]
CBM98+CBM48+GH13
  EM308_02260 [AOW08420.1]